Lipoprotein biosynthesis (N-acyl transfer) in Achromobacter arsenitoxydans SY8

Class: Protein modification. Proteins placed by automatic annotation (unreviewed entries).

Member: apolipoprotein N-acyltransferase (EC 2.3.1.269). Genes: lnt (KYC_13617, H0F7H7)
  N-terminal S-1,2-diacyl-sn-glyceryl-L-cysteinyl-[lipoprotein] + a glycerophospholipid = N-acyl-S-1,2-diacyl-sn-glyceryl-L-cysteinyl-[lipoprotein] + a 2-acyl-sn-glycero-3-phospholipid + H(+) [RHEA:48228]
